# Protein modification > cysteine disulfide formation > chloroplast > protein disulfide isomerase (SCO2/CYO1)

Organism: Oryza sativa ssp. indica
Source: MapMan bin assignment (PLAZA 5.0)

Genes assigned to this bin (1):
- OsR498G0917614900.01

Identifier: 18.12.2.3
Parent bin: Protein modification > cysteine disulfide formation > chloroplast
